Pathway: Tyrosine metabolism - Thermosulfidibacter takaii
KEGG pathway ttk00350
Organism: Thermosulfidibacter takaii (Prokaryotes > Bacteria > Thermosulfidibacterota > Thermosulfidibacter)
Genes are placed on KEGG's reference pathway by orthology. The organism may not use every step.
Class: Metabolism > Amino acid metabolism

[Reactions]
L-Tyrosine <=> 3-(4-Hydroxyphenyl)pyruvate. L-Tyrosine + 2-Oxoglutarate <=> 3-(4-Hydroxyphenyl)pyruvate + L-Glutamate (R00734, EC 2.6.1.1, 2.6.1.9). Catalysed by aspartate aminotransferase: TST_1487; histidinol-phosphate aminotransferase: hisC (TST_0006).
